Organism: Thielaviopsis punctulata. Proteins placed by automatic annotation (unreviewed entries).

Sub-pathway: L-homocysteine from S-adenosyl-L-homocysteine
Step 1 of 1: adenosylhomocysteinase (EC 3.13.2.1). Genes: TD95_002477 (A0A0F4Z964)
  S-adenosyl-L-homocysteine + H2O = L-homocysteine + adenosine [RHEA:21708]

Pathway: L-homocysteine biosynthesis (amino-acid biosynthesis) in Thielaviopsis punctulata.
